A KEGG organism pathway
Organism: Candidatus Bandiella numerosa (Prokaryotes > Bacteria > Alphaproteobacteria > Bandiella)
Projected from a reference pathway through KEGG orthologs, so not all of it need apply to this organism.

Genes
- N3Z17_07080: arginase [K01476; EC 3.5.3.1]
- petA (N3Z17_00945): ubiquinol-cytochrome c reductase iron-sulfur subunit [K00411; EC 7.1.1.8]

Compounds on the reference map, across all species
ATP; NAD+; S-Adenosyl-L-methionine; D-Glucose; L-Arginine; L-Methionine; UTP; L-Ornithine; Putrescine; Fatty acid; (S)-Lactate; Cholesterol; Prostaglandin E2; Cholesterol ester; Phosphatidylserine; 1-Acyl-sn-glycero-3-phosphocholine; Sphingosine 1-phosphate; Lipoxin A4; 25-Hydroxycholesterol; Cholest-5-ene-3beta,26-diol; Resolvin D1

Name of this pathway: Efferocytosis - Candidatus Bandiella numerosa
KEGG pathway bnu04148
Class: Cellular Processes > Transport and catabolism

Related pathways
- Glycolysis / Gluconeogenesis
